Methylglyoxal Metabolism in Lactobacillus saniviri JCM 17471 DSM 24301
Subsystem of EMBL GEMs Lactobacillus saniviri JCM 17471 DSM 24301, a genome-scale metabolic model of Lactobacillus saniviri JCM 17471 DSM 24301. It holds 5 reactions and 4 genes.
The model file names no subsystems; reactions are grouped by the subsystem or pathway that their identifiers have in BiGG, VMH, KEGG or MetaCyc, so a group may be only a fragment of its pathway.

1. Hydroxyacylglutathione hydrolase, EC 3.1.2.6
   H2O + (R)-S-Lactoylglutathione -> Reduced glutathione + H+ + D-Lactate  (cytosol)
   Genes: WP_054777268.1

2. Methylglyoxal synthase, EC 4.2.3.3
   Dihydroxyacetone phosphate -> Methylglyoxal + Phosphate  (cytosol)
   Genes: none (spontaneous)

3. Aldose reductase (methylglyoxal), EC 1.1.1.-
   H+ + Methylglyoxal + NADPH -> Acetol + NADP+  (cytosol)
   Genes: WP_054777089.1 or WP_054777967.1

4. D-Lactaldehyde:NAD+ 1-oxidoreductase, EC 1.1.1.79
   H+ + Methylglyoxal + NADH -> D-Lactaldehyde + NAD+  (cytosol)
   Genes: WP_054776618.1

5. Lacaldehyde reductase (R-propane-1,2-diol forming), EC 1.1.1.77
   H+ + D-Lactaldehyde + NADH <-> (R)-Propane-1,2-diol + NAD+  (cytosol)